# SapurV1A.0166s0150 targets

Organism: Salix purpurea
Source: PlantRegMap
Method: promoter scan with the factor's binding motif, no further support

Genes with the motif in their promoter (321):
SapurV1A.0001s0390, SapurV1A.0003s0310, SapurV1A.0004s0410, SapurV1A.0004s0530, SapurV1A.0004s1230, SapurV1A.0005s0720, SapurV1A.0005s1220, SapurV1A.0005s1410, SapurV1A.0006s0570, SapurV1A.0006s1350, SapurV1A.0007s1220, SapurV1A.0008s0380, SapurV1A.0008s1120, SapurV1A.0009s1080, SapurV1A.0010s1130, SapurV1A.0012s0730, SapurV1A.0013s0650, SapurV1A.0016s0870, SapurV1A.0017s0390, SapurV1A.0019s0360, SapurV1A.0019s1130, SapurV1A.0021s0940, SapurV1A.0023s0760, SapurV1A.0023s0970, SapurV1A.0025s0890,
SapurV1A.0027s0340, SapurV1A.0027s0880, SapurV1A.0029s0240, SapurV1A.0030s0430, SapurV1A.0031s0300, SapurV1A.0033s0130, SapurV1A.0033s0220, SapurV1A.0035s0840, SapurV1A.0036s1230, SapurV1A.0038s0040, SapurV1A.0038s0340, SapurV1A.0042s0720, SapurV1A.0044s0470, SapurV1A.0044s0690, SapurV1A.0051s0070, SapurV1A.0052s0820, SapurV1A.0053s0370, SapurV1A.0054s0220, SapurV1A.0055s0420, SapurV1A.0056s0010, SapurV1A.0056s0740, SapurV1A.0057s0110, SapurV1A.0060s0600, SapurV1A.0061s0250, SapurV1A.0065s0270,
SapurV1A.0065s0280, SapurV1A.0069s0190, SapurV1A.0069s0280, SapurV1A.0072s0090, SapurV1A.0074s0380, SapurV1A.0079s0570, SapurV1A.0079s0610, SapurV1A.0080s0200, SapurV1A.0083s0430, SapurV1A.0085s0150, SapurV1A.0086s0300, SapurV1A.0088s0140, SapurV1A.0088s0650, SapurV1A.0089s0460, SapurV1A.0090s0010, SapurV1A.0090s0240, SapurV1A.0090s0250, SapurV1A.0090s0280, SapurV1A.0092s0420, SapurV1A.0100s0100, SapurV1A.0101s0120, SapurV1A.0102s0080, SapurV1A.0103s0210, SapurV1A.0107s0260, SapurV1A.0108s0130,
SapurV1A.0112s0050, SapurV1A.0113s0260, SapurV1A.0114s0050, SapurV1A.0114s0360, SapurV1A.0118s0260, SapurV1A.0119s0380, SapurV1A.0122s0250, SapurV1A.0124s0010, SapurV1A.0124s0350, SapurV1A.0126s0070, SapurV1A.0128s0110, SapurV1A.0136s0030, SapurV1A.0147s0150, SapurV1A.0150s0290, SapurV1A.0158s0220, SapurV1A.0161s0040, SapurV1A.0163s0010, SapurV1A.0166s0050, SapurV1A.0167s0070, SapurV1A.0168s0130, SapurV1A.0176s0340, SapurV1A.0177s0290, SapurV1A.0180s0320, SapurV1A.0180s0490, SapurV1A.0180s0500,
SapurV1A.0181s0040, SapurV1A.0181s0160, SapurV1A.0181s0210, SapurV1A.0200s0420, SapurV1A.0202s0410, SapurV1A.0203s0050, SapurV1A.0203s0230, SapurV1A.0210s0050, SapurV1A.0215s0350, SapurV1A.0219s0050, SapurV1A.0220s0150, SapurV1A.0220s0170, SapurV1A.0222s0400, SapurV1A.0226s0360, SapurV1A.0231s0220, SapurV1A.0233s0210, SapurV1A.0239s0350, SapurV1A.0239s0360, SapurV1A.0242s0150, SapurV1A.0253s0340, SapurV1A.0258s0180, SapurV1A.0258s0270, SapurV1A.0263s0130, SapurV1A.0265s0030, SapurV1A.0266s0110,
SapurV1A.0266s0280, SapurV1A.0266s0380, SapurV1A.0268s0110, SapurV1A.0269s0140, SapurV1A.0273s0160, SapurV1A.0277s0050, SapurV1A.0282s0240, SapurV1A.0283s0210, SapurV1A.0285s0010, SapurV1A.0287s0320, SapurV1A.0288s0240, SapurV1A.0291s0190, SapurV1A.0293s0050, SapurV1A.0295s0270, SapurV1A.0313s0150, SapurV1A.0316s0050, SapurV1A.0317s0310, SapurV1A.0317s0390, SapurV1A.0319s0110, SapurV1A.0329s0010, SapurV1A.0332s0220, SapurV1A.0342s0040, SapurV1A.0344s0100, SapurV1A.0344s0320, SapurV1A.0345s0020,
SapurV1A.0347s0170, SapurV1A.0349s0160, SapurV1A.0350s0110, SapurV1A.0351s0010, SapurV1A.0352s0160, SapurV1A.0352s0260, SapurV1A.0359s0120, SapurV1A.0368s0070, SapurV1A.0380s0100, SapurV1A.0381s0170, SapurV1A.0382s0230, SapurV1A.0389s0290, SapurV1A.0395s0040, SapurV1A.0395s0100, SapurV1A.0398s0160, SapurV1A.0404s0120, SapurV1A.0407s0240, SapurV1A.0412s0060, SapurV1A.0415s0190, SapurV1A.0419s0240, SapurV1A.0420s0130, SapurV1A.0424s0220, SapurV1A.0426s0110, SapurV1A.0437s0010, SapurV1A.0449s0320,
SapurV1A.0451s0170, SapurV1A.0452s0110, SapurV1A.0465s0250, SapurV1A.0466s0030, SapurV1A.0480s0090, SapurV1A.0483s0060, SapurV1A.0486s0160, SapurV1A.0487s0190, SapurV1A.0493s0140, SapurV1A.0500s0190, SapurV1A.0508s0170, SapurV1A.0515s0110, SapurV1A.0520s0140, SapurV1A.0539s0140, SapurV1A.0543s0060, SapurV1A.0543s0220, SapurV1A.0544s0280, SapurV1A.0559s0100, SapurV1A.0561s0240, SapurV1A.0566s0040, SapurV1A.0574s0100, SapurV1A.0586s0110, SapurV1A.0593s0160, SapurV1A.0600s0020, SapurV1A.0604s0180,
SapurV1A.0611s0060, SapurV1A.0615s0300, SapurV1A.0627s0090, SapurV1A.0630s0050, SapurV1A.0649s0040, SapurV1A.0654s0090, SapurV1A.0657s0150, SapurV1A.0672s0090, SapurV1A.0685s0190, SapurV1A.0686s0010, SapurV1A.0691s0190, SapurV1A.0702s0020, SapurV1A.0707s0020, SapurV1A.0717s0120, SapurV1A.0725s0030, SapurV1A.0728s0190, SapurV1A.0730s0040, SapurV1A.0733s0070, SapurV1A.0752s0060, SapurV1A.0758s0030, SapurV1A.0777s0120, SapurV1A.0777s0130, SapurV1A.0779s0050, SapurV1A.0781s0150, SapurV1A.0786s0080,
SapurV1A.0798s0020, SapurV1A.0800s0070, SapurV1A.0833s0020, SapurV1A.0845s0040, SapurV1A.0862s0020, SapurV1A.0862s0050, SapurV1A.0865s0140, SapurV1A.0878s0100, SapurV1A.0879s0100, SapurV1A.0885s0190, SapurV1A.0901s0030, SapurV1A.0908s0010, SapurV1A.0908s0050, SapurV1A.0915s0070, SapurV1A.0927s0010, SapurV1A.0930s0070, SapurV1A.0949s0050, SapurV1A.0952s0080, SapurV1A.0956s0090, SapurV1A.0970s0110, SapurV1A.0985s0060, SapurV1A.1009s0050, SapurV1A.1013s0040, SapurV1A.1037s0040, SapurV1A.1040s0010,
SapurV1A.1047s0040, SapurV1A.1061s0010, SapurV1A.1071s0010, SapurV1A.1082s0020, SapurV1A.1107s0140, SapurV1A.1110s0030, SapurV1A.1110s0060, SapurV1A.1124s0010, SapurV1A.1149s0020, SapurV1A.1155s0080, SapurV1A.1156s0150, SapurV1A.1175s0020, SapurV1A.1185s0070, SapurV1A.1218s0150, SapurV1A.1220s0060, SapurV1A.1312s0070, SapurV1A.1350s0020, SapurV1A.1350s0050, SapurV1A.1357s0100, SapurV1A.1389s0030, SapurV1A.1429s0030, SapurV1A.1450s0030, SapurV1A.1467s0010, SapurV1A.1467s0020, SapurV1A.1467s0060,
SapurV1A.1472s0060, SapurV1A.1505s0010, SapurV1A.1531s0010, SapurV1A.1536s0010, SapurV1A.1572s0050, SapurV1A.1587s0020, SapurV1A.1601s0020, SapurV1A.1651s0030, SapurV1A.1670s0010, SapurV1A.1699s0010, SapurV1A.1803s0010, SapurV1A.1808s0010, SapurV1A.1821s0010, SapurV1A.1829s0020, SapurV1A.1851s0020, SapurV1A.1933s0040, SapurV1A.1963s0010, SapurV1A.2291s0010, SapurV1A.2412s0010, SapurV1A.2439s0010, SapurV1A.2495s0020, SapurV1A.2495s0030, SapurV1A.2495s0040, SapurV1A.2558s0010, SapurV1A.2927s0020,
SapurV1A.3006s0010, SapurV1A.3034s0010, SapurV1A.3396s0010, SapurV1A.3559s0010, SapurV1A.3566s0020, SapurV1A.3638s0010, SapurV1A.3749s0020, SapurV1A.3869s0010, SapurV1A.4007s0020, SapurV1A.4189s0020, SapurV1A.4191s0010, SapurV1A.4250s0010, SapurV1A.4511s0010, SapurV1A.5124s0010, SapurV1A.5591s0010, SapurV1A.5896s0010, SapurV1A.5931s0010, SapurV1A.6280s0010, SapurV1A.6769s0020, SapurV1A.8146s0010, SapurV1A.8151s0010
